# Pyrimidine metabolism - Asticcacaulis sp. ZE23SCel15
KEGG pathway asti00240
Organism: Asticcacaulis sp. ZE23SCel15 (Prokaryotes > Bacteria > Alphaproteobacteria > Asticcacaulis)
Derived from the reference map by orthology, which does not show that the pathway is active here.
Class: Metabolism > Nucleotide metabolism

Pyrimidine deoxyribonucleotide biosynthesis, UDP => dTTP (module M00938, complete in this genome)
(1) UDP => dUDP. dUDP + Thioredoxin disulfide + H2O <=> Thioredoxin + UDP (R02018, EC 1.17.4.1). Catalysed by ribonucleoside-diphosphate reductase alpha chain: Q1W73_02755, Q1W73_11920; ribonucleoside-diphosphate reductase beta chain: Q1W73_02650.
(2) dUDP <=> dUTP. ATP + dUDP <=> ADP + dUTP (R02331, EC 2.7.4.6). Catalysed by nucleoside-diphosphate kinase: ndk (Q1W73_11865).
(3) dUTP => dUMP. dUTP + H2O <=> dUMP + Diphosphate (R02100, EC 3.6.1.23). Catalysed by dUTP diphosphatase: dut (Q1W73_05765).
(4) dUMP => dTMP. dUMP + 5,10-Methylenetetrahydrofolate <=> Dihydrofolate + dTMP (R02101, EC 2.1.1.45). Catalysed by thymidylate synthase: Q1W73_09575.
(5) dTMP => dTDP. ATP + dTMP <=> ADP + dTDP (R02094, EC 2.7.4.9). Catalysed by dTMP kinase: tmk (Q1W73_13240).
(6) dTDP <=> dTTP. ATP + dTDP <=> ADP + dTTP (R02093, EC 2.7.4.6). Catalysed by nucleoside-diphosphate kinase: ndk.

Pyrimidine ribonucleotide biosynthesis, UMP => UDP/UTP,CDP/CTP (module M00052, complete in this genome)
(1) UMP <=> UDP. ATP + UMP <=> ADP + UDP (R00158, EC 2.7.4.22). Catalysed by uridylate kinase: pyrH (Q1W73_14055).
(2) UDP <=> UTP. ATP + UDP <=> ADP + UTP (R00156, EC 2.7.4.6). Catalysed by nucleoside-diphosphate kinase: ndk.
(3) UTP => CTP. ATP + UTP + Ammonia <=> ADP + Orthophosphate + CTP (R00571, EC 6.3.4.2). Catalysed by CTP synthase: Q1W73_12940. Alternatively: ATP + UTP + L-Glutamine + H2O <=> ADP + Orthophosphate + CTP + L-Glutamate (R00573, EC 6.3.4.2). Catalysed by CTP synthase: Q1W73_12940.
(4) CTP <=> CDP. ATP + CDP <=> ADP + CTP (R00570, EC 2.7.4.6). Catalysed by nucleoside-diphosphate kinase: ndk.

Deoxyribonucleotide biosynthesis, ADP/GDP/CDP/UDP => dATP/dGTP/dCTP/dUTP (module M00053, complete in this genome)
(1) ADP => dADP. dADP + Thioredoxin disulfide + H2O <=> Thioredoxin + ADP (R02017, EC 1.17.4.1). Catalysed by ribonucleoside-diphosphate reductase alpha chain: Q1W73_02755, Q1W73_11920; ribonucleoside-diphosphate reductase beta chain: Q1W73_02650.
(2) dADP => dATP. ATP + dADP <=> ADP + dATP (R01137, EC 2.7.4.6). Catalysed by nucleoside-diphosphate kinase: ndk.
(3) New starting compound: GDP => dGDP. dGDP + Thioredoxin disulfide + H2O <=> GDP + Thioredoxin (R02019, EC 1.17.4.1). Catalysed by ribonucleoside-diphosphate reductase alpha chain: Q1W73_02755, Q1W73_11920; ribonucleoside-diphosphate reductase beta chain: Q1W73_02650.
(4) dGDP => dGTP. ATP + dGDP <=> ADP + dGTP (R01857, EC 2.7.4.6). Catalysed by nucleoside-diphosphate kinase: ndk.
(5) New starting compound: CDP => dCDP. dCDP + Thioredoxin disulfide + H2O <=> Thioredoxin + CDP (R02024, EC 1.17.4.1). Catalysed by ribonucleoside-diphosphate reductase alpha chain: Q1W73_02755, Q1W73_11920; ribonucleoside-diphosphate reductase beta chain: Q1W73_02650.
(6) dCDP <=> dCTP. ATP + dCDP <=> ADP + dCTP (R02326, EC 2.7.4.6). Catalysed by nucleoside-diphosphate kinase: ndk.
(7) New starting compound: UDP => dUDP. Reaction R02018 (Q1W73_02755, Q1W73_11920, Q1W73_02650), as in step 1 of module M00938.
(8) dUDP <=> dUTP. Reaction R02331 (ndk), as in step 2 of module M00938.

De novo pyrimidine biosynthesis, glutamine (+ PRPP) => UMP (module M00051, partly present)
(1) L-Glutamine => Carbamoyl phosphate. 2 ATP + L-Glutamine + HCO3- + H2O <=> 2 ADP + Orthophosphate + L-Glutamate + Carbamoyl phosphate (R00575, EC 6.3.5.5). Catalysed by carbamoyl-phosphate synthase large subunit: carB (Q1W73_08885); carbamoyl-phosphate synthase small subunit: carA (Q1W73_08895).
(2) Carbamoyl phosphate => N-Carbamoyl-L-aspartate. Reaction R01397. No gene is listed for this step.
(3) N-Carbamoyl-L-aspartate <=> (S)-Dihydroorotate. (S)-Dihydroorotate + H2O <=> N-Carbamoyl-L-aspartate (R01993, EC 3.5.2.3). Catalysed by dihydroorotase: Q1W73_14715, pyrC (Q1W73_16735).
(4) (S)-Dihydroorotate <=> Orotate. (S)-Dihydroorotate + Quinone <=> Orotate + Hydroquinone (R01868, EC 1.3.5.2). Catalysed by dihydroorotate dehydrogenase: Q1W73_09685.
(5) Orotate + 5-Phospho-alpha-D-ribose 1-diphosphate <=> Orotidine 5'-phosphate. Orotidine 5'-phosphate + Diphosphate <=> Orotate + 5-Phospho-alpha-D-ribose 1-diphosphate (R01870, EC 2.4.2.10). Catalysed by orotate phosphoribosyltransferase: pyrE (Q1W73_12380).
(6) Orotidine 5'-phosphate => UMP. Orotidine 5'-phosphate <=> UMP + CO2 (R00965, EC 4.1.1.23). Catalysed by orotidine-5'-phosphate decarboxylase: pyrF (Q1W73_04605).

Further reactions
* Uracil => UMP. UMP + Diphosphate <=> Uracil + 5-Phospho-alpha-D-ribose 1-diphosphate (R00966, EC 2.4.2.9). Catalysed by uracil phosphoribosyltransferase: upp (Q1W73_11905).
* UMP => Uridine. UMP + H2O <=> Uridine + Orthophosphate (R00963, EC 3.1.3.5). Catalysed by 5'/3'-nucleotidase: surE (Q1W73_14500).
* dUMP => dUDP. ATP + dUMP <=> ADP + dUDP (R02098, EC 2.7.4.9). Catalysed by dTMP kinase: tmk.
* dUMP => Deoxyuridine. dUMP + H2O <=> Deoxyuridine + Orthophosphate (R02102, EC 3.1.3.5, 3.1.3.89). Catalysed by 5'/3'-nucleotidase: surE; 5'-nucleotidase: Q1W73_11465.
* dTMP => Thymidine. dTMP + H2O <=> Thymidine + Orthophosphate (R01569, EC 3.1.3.5, 3.1.3.89). Catalysed by 5'/3'-nucleotidase: surE; 5'-nucleotidase: Q1W73_11465.
* dTTP => dTMP. dTTP + H2O <=> dTMP + Diphosphate (R11323, EC 3.6.1.9, 3.6.1.-). Catalysed by nucleoside triphosphate diphosphatase: mazG (Q1W73_13260); nucleoside triphosphate pyrophosphatase: Q1W73_04775, Q1W73_17295.
* UTP => UMP. UTP + H2O <=> UMP + Diphosphate (R00662, EC 3.6.1.9, 3.6.1.-). Catalysed by nucleoside triphosphate diphosphatase: mazG; nucleoside triphosphate pyrophosphatase: Q1W73_04775, Q1W73_17295.
* CTP => CMP. CTP + H2O <=> CMP + Diphosphate (R00515, EC 3.6.1.9, 3.6.1.-). Catalysed by nucleoside triphosphate diphosphatase: mazG; nucleoside triphosphate pyrophosphatase: Q1W73_04775, Q1W73_17295.
* CMP => Cytidine. CMP + H2O <=> Cytidine + Orthophosphate (R00511, EC 3.1.3.5). Catalysed by 5'/3'-nucleotidase: surE.
* CMP <=> CDP. ATP + CMP <=> ADP + CDP (R00512, EC 2.7.4.25). Catalysed by CMP/dCMP kinase: cmk (Q1W73_05385).
* dCMP => Deoxycytidine. dCMP + H2O <=> Deoxycytidine + Orthophosphate (R01664, EC 3.1.3.5, 3.1.3.89). Catalysed by 5'/3'-nucleotidase: surE; 5'-nucleotidase: Q1W73_11465.
* dCMP <=> dCDP. ATP + dCMP <=> ADP + dCDP (R01665, EC 2.7.4.25). Catalysed by CMP/dCMP kinase: cmk.
* 2'-Deoxy-5-hydroxymethylcytidine-5'-diphosphate => 2'-Deoxy-5-hydroxymethylcytidine-5'-triphosphate. 2'-Deoxy-5-hydroxymethylcytidine-5'-diphosphate + ATP <=> 2'-Deoxy-5-hydroxymethylcytidine-5'-triphosphate + ADP (R00139, EC 2.7.4.6). Catalysed by nucleoside-diphosphate kinase: ndk.
* dCTP => dUTP. dCTP + H2O <=> dUTP + Ammonia (R02325, EC 3.5.4.13). Catalysed by dCTP deaminase: Q1W73_01890.
* 2',3'-Cyclic UMP => 3'-UMP. 2',3'-Cyclic UMP + H2O <=> 3'-UMP (R03538, EC 3.1.4.16). Catalysed by 2',3'-cyclic-nucleotide 2'-phosphodiesterase: Q1W73_09010.
* 3'-UMP => Uridine. 3'-UMP + H2O <=> Uridine + Orthophosphate (R01877, EC 3.1.3.6). Catalysed by 5'/3'-nucleotidase: surE.
* 2',3'-Cyclic CMP => 3'-CMP. 2',3'-Cyclic CMP + H2O <=> 3'-CMP (R03929, EC 3.1.4.16). Catalysed by 2',3'-cyclic-nucleotide 2'-phosphodiesterase: Q1W73_09010.
* 3'-CMP => Cytidine. 3'-CMP + H2O <=> Cytidine + Orthophosphate (R02370, EC 3.1.3.6). Catalysed by 5'/3'-nucleotidase: surE.

Compounds on the reference map, across all species
UDP; DNA; RNA; CMP; CTP; L-Glutamine; UTP; Urea; beta-Alanine; UMP; Uracil; CDP; 5-Phospho-alpha-D-ribose 1-diphosphate; Carbamoyl phosphate; Thymine; Thymidine; 3-Oxopropanoate; dCMP; Orotate; Uridine; (S)-Dihydroorotate; dTDP; dTMP; dUMP; Cytosine; Malonate; 5,6-Dihydrouracil; N-Carbamoyl-L-aspartate; dCTP; dTTP; dUTP; Cytidine; Deoxyuridine; 2-Deoxy-D-ribose 1-phosphate; dCDP; Barbiturate; Deoxycytidine; 3',5'-Cyclic CMP; 3-Hydroxypropanoate; Orotidine 5'-phosphate; Pseudouridine 5'-phosphate; (R)-3-Amino-2-methylpropanoate; dUDP; 3'-UMP; Carbamate; Pseudouridine; Methylmalonate; 2',3'-Cyclic CMP; 2',3'-Cyclic UMP; 5-Methylcytosine; 3-Ureidopropionate; 5-Hydroxymethyldeoxycytidylate; 5-Methylbarbiturate; 3'-CMP; P1,P4-Bis(5'-uridyl) tetraphosphate; 2'-Deoxy-5-hydroxymethylcytidine-5'-diphosphate; 2'-Deoxy-5-hydroxymethylcytidine-5'-triphosphate; 3-Oxo-3-ureidopropanoate; (Z)-3-Ureidoacrylate peracid; (Z)-3-Peroxyaminoacrylate; Aminoacrylate; Ureidoacrylate; 3-Oxo-3-ureidoisobutyrate; (R)-5,6-Dihydrothymine; (R)-3-Ureidoisobutyrate; 3',5'-Cyclic UMP

Modules complete in this genome
* Pyrimidine ribonucleotide biosynthesis, UMP => UDP/UTP,CDP/CTP (M00052)
* Deoxyribonucleotide biosynthesis, ADP/GDP/CDP/UDP => dATP/dGTP/dCTP/dUTP (M00053)
* Pyrimidine deoxyribonucleotide biosynthesis, UDP => dTTP (M00938)

Related pathways
* Pentose phosphate pathway; Arginine biosynthesis; Alanine, aspartate and glutamate metabolism; Valine, leucine and isoleucine degradation; beta-Alanine metabolism
